Organism: Lysobacter antibioticus. Proteins placed by automatic annotation (unreviewed entries).

Member: pyrroloquinoline-quinone synthase (EC 1.3.3.11). Genes: pqqC (LA76x_3896, A0A0S2FEP8)
  6-(2-amino-2-carboxyethyl)-7,8-dioxo-1,2,3,4,7,8-hexahydroquinoline-2,4-dicarboxylate + 3 O2 = pyrroloquinoline quinone + 2 H2O2 + 2 H2O + H(+) [RHEA:10692]
Member: PqqA peptide cyclase (EC 1.21.98.4). Genes: pqqE (LA76x_3898, A0A0S2FEP7)
  [PQQ precursor protein] + S-adenosyl-L-methionine = E-Y cross-linked-[PQQ precursor protein] + 5'-deoxyadenosine + L-methionine + H(+) [RHEA:56836]
Other members. Genes: pqqD (LA76x_3897, A0A0S2E0L8), pqqB (LA76x_3895, A0A0S2FEQ9)

Pathway: pyrroloquinoline quinone biosynthesis (cofactor biosynthesis) in Lysobacter antibioticus.
